Glycolate biosynthesis in Oricola thermophila

Class: Organic acid metabolism. Proteins placed by automatic annotation (unreviewed entries).

Sub-pathway: glycolate from 2-phosphoglycolate
Step 1 of 1: phosphoglycolate phosphatase (EC 3.1.3.18). Genes: gph (HTY61_03600, A0A6N1V9E4), HTY61_03800 (A0A6N1VAU5)
  2-phosphoglycolate + H2O = glycolate + phosphate [RHEA:14369]
